Organism: Lentzea waywayandensis. Proteins placed by automatic annotation (unreviewed entries).

Member: UDP-glucose--hexose-1-phosphate uridylyltransferase (EC 2.7.7.12). Genes: SAMN04488564_1165 (A0A1I6FG53)
  alpha-D-galactose 1-phosphate + UDP-alpha-D-glucose = alpha-D-glucose 1-phosphate + UDP-alpha-D-galactose [RHEA:13989]
Member: UDP-glucose 4-epimerase (EC 5.1.3.2). Genes: SAMN04488564_10777 (A0A1I6F130)
  UDP-alpha-D-glucose = UDP-alpha-D-galactose [RHEA:22168]

Pathway: galactose metabolism (carbohydrate metabolism) in Lentzea waywayandensis.
